Chromatin organisation > DNA methylation > ROS1-mediated DNA demethylation > regulatory factor (MEM1)
Eragrostis curvula, MapMan bin assignment (PLAZA 5.0)

Identifier: 12.5.3.3
Parent bin: Chromatin organisation > DNA methylation > ROS1-mediated DNA demethylation

Genes assigned to this bin (2):
- EJB05_50762
- EJB05_16333
